Clusters of the STRING functional association network
Organism: Physcomitrium patens
Each line gives the genes, then the name.

PHYPA_029475, PHYPA_029063, PHYPA_028226, PHYPA_026530, PHYPA_026805, PHYPA_026828, PHYPA_024592, PHYPA_024603, PHYPA_023564, PHYPA_023898, PHYPA_024315, PHYPA_023125, PHYPA_020232, PHYPA_018114, PHYPA_017057, PHYPA_017453, PHYPA_015909, PHYPA_016160, PHYPA_016513, PHYPA_015341, PHYPA_013832, PHYPA_012143, PHYPA_012203, PHYPA_008466, PHYPA_008525, PHYPA_008704, PHYPA_008721, PHYPA_007744, PHYPA_008136, PHYPA_006149, PHYPA_004512, PHYPA_005156, PHYPA_005511, PHYPA_002151, PHYPA_003739, PHYPA_003927, PHYPA_004021, PHYPA_002107, PHYPA_002184, PHYPA_018797, PHYPA_020104, PHYPA_029630, PHYPA_023616, PHYPA_019183, PHYPA_004348, PHYPA_005778, PHYPA_004694, PHYPA_006044, PHYPA_005593, PHYPA_004634, PHYPA_016181, PHYPA_017451 -> Mixed, incl. Photorespiration, and Spartin-like
PHYPA_028226, PHYPA_026530, PHYPA_026805, PHYPA_026828, PHYPA_024592, PHYPA_023564, PHYPA_023898, PHYPA_020232, PHYPA_018114, PHYPA_017453, PHYPA_015909, PHYPA_016160, PHYPA_016513, PHYPA_013832, PHYPA_008466, PHYPA_008525, PHYPA_008704, PHYPA_007744, PHYPA_008136, PHYPA_006149, PHYPA_004512, PHYPA_003739, PHYPA_004021, PHYPA_002107, PHYPA_002184, PHYPA_018797, PHYPA_020104, PHYPA_023616, PHYPA_004348, PHYPA_005778, PHYPA_004694, PHYPA_006044, PHYPA_005593, PHYPA_004634, PHYPA_016181, PHYPA_017451 -> Photorespiration, and Spartin-like
PHYPA_028226, PHYPA_026530, PHYPA_026828, PHYPA_024592, PHYPA_020232, PHYPA_018114, PHYPA_017453, PHYPA_015909, PHYPA_016160, PHYPA_016513, PHYPA_008466, PHYPA_008525, PHYPA_008704, PHYPA_007744, PHYPA_008136, PHYPA_004512, PHYPA_002184, PHYPA_004694, PHYPA_006044, PHYPA_005593, PHYPA_004634, PHYPA_017451 -> Photorespiration, and Spartin-like
PHYPA_028226, PHYPA_020232, PHYPA_017453, PHYPA_015909, PHYPA_016513, PHYPA_008525, PHYPA_007744, PHYPA_008136, PHYPA_004512, PHYPA_002184, PHYPA_004694, PHYPA_006044, PHYPA_017451 -> Photorespiration, and Spartin-like
PHYPA_028226, PHYPA_020232, PHYPA_015909, PHYPA_008525, PHYPA_004694, PHYPA_017451 -> Solute:sodium symporter activity, and Photorespiration
PHYPA_026828, PHYPA_024592, PHYPA_018114, PHYPA_016160, PHYPA_008466, PHYPA_004634 -> Solute:sodium symporter activity, and Photorespiration
PHYPA_023564, PHYPA_023898, PHYPA_006149, PHYPA_002107, PHYPA_018797, PHYPA_020104, PHYPA_023616, PHYPA_004348, PHYPA_005778, PHYPA_016181 -> Phosphoglycolate phosphatase activity, and Photorespiration
PHYPA_023898, PHYPA_002107, PHYPA_018797, PHYPA_020104, PHYPA_004348 -> Phosphoglycolate phosphatase activity, and Photorespiration
PHYPA_029475, PHYPA_029063, PHYPA_024603, PHYPA_024315, PHYPA_023125, PHYPA_017057, PHYPA_015341, PHYPA_012143, PHYPA_012203, PHYPA_008721, PHYPA_005156, PHYPA_005511, PHYPA_002151, PHYPA_003927, PHYPA_029630, PHYPA_019183 -> Mixed, incl. Signaling by ALK, and Pyruvate transport
PHYPA_029063, PHYPA_024603, PHYPA_024315, PHYPA_023125, PHYPA_017057, PHYPA_012143, PHYPA_012203, PHYPA_005511, PHYPA_002151, PHYPA_003927, PHYPA_019183 -> Signaling by ALK, and Peptidase M50, putative membrane-associated zinc metallopeptidase
PHYPA_024603, PHYPA_012143, PHYPA_005511, PHYPA_002151, PHYPA_003927, PHYPA_019183 -> Signaling by ALK, and NPC1-like
PHYPA_029475, PHYPA_015341, PHYPA_008721, PHYPA_005156, PHYPA_029630 -> Pyruvate transport, and ATF6 (ATF6-alpha) activates chaperones
PHYPA_030949, PHYPA_030599, PHYPA_030614, PHYPA_029892, PHYPA_029204, PHYPA_023241, PHYPA_023301, PHYPA_021913, PHYPA_022194, PHYPA_022247, PHYPA_020693, PHYPA_021293, PHYPA_019625, PHYPA_019796, PHYPA_018518, PHYPA_018627, PHYPA_019030, PHYPA_019029, PHYPA_017088, PHYPA_017344, PHYPA_014415, PHYPA_014926, PHYPA_013485, PHYPA_012556, PHYPA_012576, PHYPA_012680, PHYPA_012941, PHYPA_011335, PHYPA_010571, PHYPA_010669, PHYPA_008912, PHYPA_009649, PHYPA_007604, PHYPA_006346, PHYPA_004012, PHYPA_005177, PHYPA_005516, PHYPA_002122, PHYPA_002254, PHYPA_002505, PHYPA_003216, PHYPA_003568, PHYPA_000013, PHYPA_000376, PHYPA_000834, PHYPA_017232, PHYPA_022894, PHYPA_002611, PHYPA_014527, PHYPA_013327, PHYPA_015248, PHYPA_015528, PHYPA_009934, PHYPA_026627, PHYPA_024018, PHYPA_007003 -> PPM-type phosphatase-like domain, and Coenzyme A biosynthetic process
PHYPA_030599, PHYPA_030614, PHYPA_029892, PHYPA_029204, PHYPA_023241, PHYPA_023301, PHYPA_021913, PHYPA_022194, PHYPA_022247, PHYPA_020693, PHYPA_021293, PHYPA_019796, PHYPA_018627, PHYPA_019030, PHYPA_019029, PHYPA_017344, PHYPA_014926, PHYPA_013485, PHYPA_012556, PHYPA_012680, PHYPA_012941, PHYPA_011335, PHYPA_010669, PHYPA_008912, PHYPA_006346, PHYPA_005177, PHYPA_005516, PHYPA_002122, PHYPA_002505, PHYPA_003216, PHYPA_003568, PHYPA_000376, PHYPA_000834, PHYPA_017232, PHYPA_022894, PHYPA_002611, PHYPA_014527, PHYPA_013327, PHYPA_015248, PHYPA_009934, PHYPA_024018, PHYPA_007003 -> Protein phosphatase 2C family, and Coenzyme A biosynthetic process
PHYPA_030599, PHYPA_030614, PHYPA_023241, PHYPA_023301, PHYPA_021913, PHYPA_022194, PHYPA_022247, PHYPA_020693, PHYPA_021293, PHYPA_019796, PHYPA_018627, PHYPA_019030, PHYPA_019029, PHYPA_017344, PHYPA_014926, PHYPA_013485, PHYPA_012556, PHYPA_012680, PHYPA_011335, PHYPA_010669, PHYPA_008912, PHYPA_006346, PHYPA_005177, PHYPA_005516, PHYPA_002122, PHYPA_002505, PHYPA_003568, PHYPA_000376, PHYPA_000834, PHYPA_017232, PHYPA_022894, PHYPA_002611, PHYPA_014527, PHYPA_015248, PHYPA_009934, PHYPA_024018, PHYPA_007003 -> Mixed, incl. Coenzyme A biosynthetic process, and Peptidyl-threonine dephosphorylation
PHYPA_030599, PHYPA_030614, PHYPA_023241, PHYPA_023301, PHYPA_021913, PHYPA_022194, PHYPA_020693, PHYPA_021293, PHYPA_019796, PHYPA_017344, PHYPA_013485, PHYPA_012680, PHYPA_011335, PHYPA_010669, PHYPA_008912, PHYPA_006346, PHYPA_005177, PHYPA_005516, PHYPA_002505, PHYPA_000376, PHYPA_000834, PHYPA_017232, PHYPA_002611, PHYPA_014527, PHYPA_007003 -> Coenzyme A biosynthetic process, and Regulation of NF-kappa B signaling
PHYPA_023241, PHYPA_023301, PHYPA_022194, PHYPA_021293, PHYPA_019796, PHYPA_012680, PHYPA_010669, PHYPA_006346, PHYPA_017232, PHYPA_002611, PHYPA_014527, PHYPA_007003 -> Coenzyme A biosynthetic process
PHYPA_023301, PHYPA_021293, PHYPA_019796, PHYPA_012680, PHYPA_017232, PHYPA_014527, PHYPA_007003 -> Coenzyme A biosynthetic process
PHYPA_030599, PHYPA_030614, PHYPA_021913, PHYPA_020693, PHYPA_013485, PHYPA_011335, PHYPA_008912, PHYPA_005177, PHYPA_005516, PHYPA_000834 -> Dipeptidylpeptidase IV, N-terminal domain, and Regulation of NF-kappa B signaling
PHYPA_013485, PHYPA_011335, PHYPA_005177, PHYPA_005516, PHYPA_000834 -> Dipeptidylpeptidase IV, N-terminal domain, and Regulation of NF-kappa B signaling
PHYPA_030163, PHYPA_027265, PHYPA_025599, PHYPA_025448, PHYPA_024322, PHYPA_017985, PHYPA_014871, PHYPA_013477, PHYPA_003623, PHYPA_015936 -> Preribosome, small subunit precursor, and RIO kinase
PHYPA_022247, PHYPA_018627, PHYPA_019030, PHYPA_019029, PHYPA_014926, PHYPA_012556, PHYPA_002122, PHYPA_003568, PHYPA_022894, PHYPA_015248, PHYPA_009934, PHYPA_024018 -> Peptidyl-threonine dephosphorylation
PHYPA_022247, PHYPA_019029, PHYPA_012556, PHYPA_003568, PHYPA_015248, PHYPA_024018 -> Peptidyl-threonine dephosphorylation
PHYPA_029892, PHYPA_029204, PHYPA_012941, PHYPA_003216, PHYPA_013327 -> Protein of unknown function DUF3537, and Bet v I type allergen
PHYPA_030163, PHYPA_025599, PHYPA_025448, PHYPA_013477, PHYPA_003623 -> RIO kinase, and Preribosome, small subunit precursor
PHYPA_018518, PHYPA_014415, PHYPA_009649, PHYPA_002254, PHYPA_000013, PHYPA_015528 -> Mixed, incl. Protein phosphatase PTC7 homolog, and Non-membrane spanning protein tyrosine kinase activity
PHYPA_022393, PHYPA_017003, PHYPA_008364, PHYPA_002613, PHYPA_001679 -> Mixed, incl. GOLD domain superfamily, and Protein of unknown function DUF3537
PHYPA_030711, PHYPA_030863, PHYPA_030219, PHYPA_026894, PHYPA_025762, PHYPA_025807, PHYPA_024402, PHYPA_023066, PHYPA_020357, PHYPA_021336, PHYPA_018650, PHYPA_016866, PHYPA_014851, PHYPA_010443, PHYPA_007933, PHYPA_005570, PHYPA_005883, PHYPA_004791, PHYPA_003290, PHYPA_001100, PHYPA_001522, PHYPA_003870, PHYPA_008455, PHYPA_019774, PHYPA_013525 -> Mixed, incl. Inositol trisphosphate phosphatase activity, and Protein phosphatase 2C family
PHYPA_030711, PHYPA_030863, PHYPA_026894, PHYPA_025807, PHYPA_024402, PHYPA_023066, PHYPA_021336, PHYPA_016866, PHYPA_014851, PHYPA_010443, PHYPA_007933, PHYPA_004791, PHYPA_003290, PHYPA_001100, PHYPA_003870, PHYPA_008455, PHYPA_019774, PHYPA_013525 -> Inositol polyphosphate 5-phosphatase, plant, and Protein phosphatase 2C family
PHYPA_030863, PHYPA_026894, PHYPA_025807, PHYPA_024402, PHYPA_023066, PHYPA_021336, PHYPA_016866, PHYPA_014851, PHYPA_010443, PHYPA_004791, PHYPA_019774 -> Mixed, incl. Inositol polyphosphate 5-phosphatase, plant, and Protein phosphatase 2C
PHYPA_030863, PHYPA_026894, PHYPA_024402, PHYPA_021336, PHYPA_016866, PHYPA_019774 -> Inositol polyphosphate 5-phosphatase, plant, and Protein phosphatase 2C
PHYPA_030312, PHYPA_029669, PHYPA_028563, PHYPA_027904, PHYPA_028306, PHYPA_026979, PHYPA_027139, PHYPA_025365, PHYPA_022591, PHYPA_023096, PHYPA_022252, PHYPA_020423, PHYPA_021208, PHYPA_019303, PHYPA_019304, PHYPA_018655, PHYPA_019035, PHYPA_015853, PHYPA_014477, PHYPA_015071, PHYPA_015280, PHYPA_013531, PHYPA_014345, PHYPA_012471, PHYPA_013047, PHYPA_011255, PHYPA_011277, PHYPA_011900, PHYPA_010112, PHYPA_008641, PHYPA_008788, PHYPA_009554, PHYPA_007863, PHYPA_007910, PHYPA_007926, PHYPA_006043, PHYPA_006245, PHYPA_006271, PHYPA_006334, PHYPA_004480, PHYPA_005533, PHYPA_002207, PHYPA_002423, PHYPA_003223, PHYPA_000682, PHYPA_001248, PHYPA_011774, PHYPA_027872, PHYPA_004859, PHYPA_005146, PHYPA_016256, PHYPA_005769, PHYPA_028225, PHYPA_009964, PHYPA_029544, PHYPA_013856 -> Sphingolipid metabolism, and D-erythro-sphingosine kinase activity
PHYPA_029669, PHYPA_028563, PHYPA_027904, PHYPA_028306, PHYPA_026979, PHYPA_027139, PHYPA_025365, PHYPA_022591, PHYPA_023096, PHYPA_021208, PHYPA_019303, PHYPA_019304, PHYPA_018655, PHYPA_015853, PHYPA_015071, PHYPA_015280, PHYPA_013531, PHYPA_014345, PHYPA_012471, PHYPA_011255, PHYPA_011277, PHYPA_011900, PHYPA_010112, PHYPA_008641, PHYPA_007863, PHYPA_007926, PHYPA_006043, PHYPA_006245, PHYPA_006334, PHYPA_004480, PHYPA_002207, PHYPA_002423, PHYPA_003223, PHYPA_000682, PHYPA_001248, PHYPA_027872, PHYPA_004859, PHYPA_005146, PHYPA_016256, PHYPA_005769, PHYPA_028225, PHYPA_009964, PHYPA_029544, PHYPA_013856 -> Sphingolipid metabolic process
PHYPA_029669, PHYPA_028563, PHYPA_027904, PHYPA_028306, PHYPA_026979, PHYPA_027139, PHYPA_025365, PHYPA_022591, PHYPA_023096, PHYPA_019303, PHYPA_019304, PHYPA_018655, PHYPA_015071, PHYPA_015280, PHYPA_013531, PHYPA_014345, PHYPA_012471, PHYPA_011255, PHYPA_011277, PHYPA_011900, PHYPA_010112, PHYPA_007863, PHYPA_007926, PHYPA_006043, PHYPA_006245, PHYPA_006334, PHYPA_002207, PHYPA_002423, PHYPA_003223, PHYPA_000682, PHYPA_001248, PHYPA_027872, PHYPA_004859, PHYPA_005146, PHYPA_016256, PHYPA_005769, PHYPA_028225, PHYPA_009964, PHYPA_013856 -> Sphingolipid metabolic process
PHYPA_029669, PHYPA_028563, PHYPA_027904, PHYPA_028306, PHYPA_026979, PHYPA_027139, PHYPA_025365, PHYPA_023096, PHYPA_019303, PHYPA_018655, PHYPA_015071, PHYPA_013531, PHYPA_014345, PHYPA_011900, PHYPA_007863, PHYPA_007926, PHYPA_006043, PHYPA_006245, PHYPA_002207, PHYPA_002423, PHYPA_003223, PHYPA_000682, PHYPA_001248, PHYPA_027872, PHYPA_004859, PHYPA_005146, PHYPA_016256, PHYPA_005769, PHYPA_028225, PHYPA_009964, PHYPA_013856 -> Sphingolipid metabolism, and D-erythro-sphingosine kinase activity
PHYPA_029669, PHYPA_028563, PHYPA_028306, PHYPA_026979, PHYPA_027139, PHYPA_025365, PHYPA_023096, PHYPA_018655, PHYPA_015071, PHYPA_013531, PHYPA_014345, PHYPA_011900, PHYPA_007863, PHYPA_007926, PHYPA_006043, PHYPA_006245, PHYPA_002207, PHYPA_001248, PHYPA_027872, PHYPA_004859, PHYPA_005146, PHYPA_016256, PHYPA_005769, PHYPA_028225, PHYPA_009964, PHYPA_013856 -> Sphingolipid metabolism
PHYPA_029669, PHYPA_028563, PHYPA_028306, PHYPA_026979, PHYPA_027139, PHYPA_025365, PHYPA_023096, PHYPA_013531, PHYPA_014345, PHYPA_011900, PHYPA_007863, PHYPA_006043, PHYPA_002207, PHYPA_001248, PHYPA_027872, PHYPA_005146, PHYPA_016256, PHYPA_005769, PHYPA_028225, PHYPA_009964, PHYPA_013856 -> Sphingolipid metabolism
PHYPA_029669, PHYPA_028306, PHYPA_026979, PHYPA_027139, PHYPA_013531, PHYPA_014345, PHYPA_001248, PHYPA_005146, PHYPA_016256, PHYPA_005769, PHYPA_028225, PHYPA_013856 -> Sphingolipid metabolism
PHYPA_027139, PHYPA_013531, PHYPA_005146, PHYPA_016256, PHYPA_005769, PHYPA_028225, PHYPA_013856 -> Ceramidase, and Sphinganine kinase activity
PHYPA_025365, PHYPA_023096, PHYPA_011900, PHYPA_006043, PHYPA_002207 -> Sphingolipid metabolism, and Glycosyl-hydrolase family 116, N-terminal
